Pathway: Teichoic acid biosynthesis - Corynebacterium riegelii
KEGG pathway crie00552
Organism: Corynebacterium riegelii (Prokaryotes > Bacteria > Actinomycetota > Corynebacterium)
The steps and any description are KEGG's general ones. This genome's genes are matched to them by orthology.
Only part of this genome's gene assignments is listed here.
Class: Metabolism > Glycan biosynthesis and metabolism

## Reactions
- di-trans,poly-cis-Undecaprenyl diphosphate => di-trans,poly-cis-Undecaprenyl phosphate. di-trans,poly-cis-Undecaprenyl diphosphate + H2O <=> di-trans,poly-cis-Undecaprenyl phosphate + Orthophosphate (R05627, EC 3.6.1.27). Catalysed by undecaprenyl-diphosphatase: AK829_03400.
- UDP-N-acetyl-D-glucosamine + di-trans,poly-cis-Undecaprenyl phosphate => N-Acetyl-alpha-D-glucosaminyl-diphospho-ditrans,octacis-undecaprenol. UDP-N-acetyl-D-glucosamine + di-trans,poly-cis-Undecaprenyl phosphate <=> N-Acetyl-alpha-D-glucosaminyl-diphospho-ditrans,octacis-undecaprenol + UMP (R12859, EC 2.7.8.33). Catalysed by UDP-GlcNAc:undecaprenyl-phosphate/decaprenyl-phosphate GlcNAc-1-phosphate transferase: AK829_04600.
